# Predicted complex BBX-MAGEB2-NMNAT1-SDAD1 and others
Organism: Homo sapiens
Complex Portal accession: CPX-22112

Components:
1. MAGEB2 (Melanoma-associated antigen B2, UniProt O15479)
2. ZNF800 (Zinc finger protein 800, UniProt Q2TB10)
3. ZBTB41 (Zinc finger and BTB domain-containing protein 41, UniProt Q5SVQ8)
4. BBX (HMG box transcription factor BBX, UniProt Q8WY36)
5. ZNF48 (Zinc finger protein 48, UniProt Q96MX3)
6. NMNAT1 (Nicotinamide/nicotinic acid mononucleotide adenylyltransferase 1, UniProt Q9HAN9)
7. SDAD1 (Protein SDA1 homolog, UniProt Q9NVU7)

hu.MAP: huMAP3_06145.1
Evidence: machine learning method evidence used in automatic assertion (ECO:0008004)